L-valine degradation in Litoreibacter ascidiaceicola

Class: Amino-acid degradation. Proteins placed by automatic annotation (unreviewed entries).

Member: 3-hydroxyisobutyrate dehydrogenase (EC 1.1.1.31). Genes: SAMN05444273_102330 (A0A1M4VP87)
  3-hydroxy-2-methylpropanoate + NAD(+) = 2-methyl-3-oxopropanoate + NADH + H(+) [RHEA:17681]
